2850322.3 (emmamglass/ProbioticsAndWomensHealth): Lysine biosynthesis
Organism: Diplocloster modestus
14 reactions and 30 genes.
The model file names no subsystems; reactions are grouped by the subsystem or pathway that their identifiers have in BiGG, VMH, KEGG or MetaCyc, so a group may be only a fragment of its pathway.
Identifiers like csh:Closa_0672 are KEGG genes, often of other species, which seem to stand in for this genome's matching genes.

1. N-Succinyl-LL-2,6-diaminoheptanedioate amidohydrolase, EC 3.5.1.18
   N-Succinyl-L-2,6-diaminopimelate + H2O <-> Succinate + LL-2,6-Diaminopimelate  (cytosol)
   Genes: csh:Closa_0672 or sti:Sthe_0445 or lsp:Bsph_1810 or lacy:A4V08_10585

2. Ll-Dap Aminotransferase, EC 2.6.1.83
   2-Oxoglutarate + LL-2,6-Diaminopimelate -> L-Glutamate + tetrahydrodipicolinate + H2O + H+  (cytosol)
   Genes: cct:CC1_00840 or arf:AR1Y2_2640

3. 2-Aminoadipic Aminotransferase, EC 2.6.1.39
   L-2-Aminoadipate + 2-Oxoglutarate <-> 2-Oxoadipate + L-Glutamate  (cytosol)
   Genes: anr:Ana3638_18210 or scd:Spica_0930 or dml:Dmul_28110 or bsy:I653_04775 or cazo:G3A45_01270 or boa:Bovatus_02363 or mas:Mahau_2250

4. N-Succinyl-L-2,6-Diaminoheptanedioate:2-Oxoglutarate Amino-Transferase, EC 2.6.1.17
   2-Oxoglutarate + N-Succinyl-L-2,6-diaminopimelate <-> N-Succinyl-L-2-amino-6-oxopimelate + L-Glutamate  (cytosol)
   Genes: bpro:PMF13cell1_02456

5. Acetyl-L,L-diaminopimelate aminotransferase, EC 2.6.1.-
   N-acetyl-LL-2,6-diaminopimelate + 2-Oxoglutarate <-> L-Glutamate + L-2-Acetamido-6-oxopimelate  (cytosol)
   Genes: bcoh:BC6307_09495

6. Acetyl-CoA:L-2,3,4,5-tetrahydrodipicolinate N2-acetyltransferase, EC 2.3.1.89
   H2O + Acetyl-CoA + tetrahydrodipicolinate <-> L-2-Acetamido-6-oxopimelate + CoA  (cytosol)
   Genes: fsy:FsymDg_1057

7. (S)-2,3,4,5-tetrahydropyridine-2,6-dicarboxylate:NAD(P)+ oxidoreductase, EC 1.3.1.26
   NAD + tetrahydrodipicolinate <-> Dihydrodipicolinate + NADH + H+  (cytosol)
   Genes: csci:HDCHBGLK_00036

8. (S)-2,3,4,5-tetrahydropyridine-2,6-dicarboxylate:NAD(P)+ oxidoreductase, EC 1.3.1.26
   NADP + tetrahydrodipicolinate <-> NADPH + H+ + Dihydrodipicolinate  (cytosol)
   Genes: csci:HDCHBGLK_00036

9. DAPE, EC 5.1.1.7
   LL-2,6-Diaminopimelate <-> meso-2,6-Diaminopimelate  (cytosol)
   Genes: rto:RTO_29490 or rim:ROI_19220

10. DAP-decarboxylase, EC 4.1.1.20
   meso-2,6-Diaminopimelate + H+ -> L-Lysine + CO2  (cytosol)
   Genes: csci:HDCHBGLK_02900 or caer:CSV91_01285 or cthd:CDO33_09450

11. meso-2,6-diaminoheptanedioate:NADP+ oxidoreductase (deaminating), EC 1.4.1.16
   H2O + NADP + meso-2,6-Diaminopimelate <-> L-2-Amino-6-oxopimelate + NADPH + NH3 + H+  (cytosol)
   Genes: rgn:RGna_07830

12. Udp-N-Acetylmuramoyl-L-Alanyl-D-Glutamate:(L)-Meso-2,6-Diaminoheptanedioate Gamma-Ligase (Adp-Forming), EC 6.3.2.13
   UDP-N-acetylmuramoyl-L-alanyl-D-glutamate + ATP + meso-2,6-Diaminopimelate -> UDP-N-acetylmuramoyl-L-alanyl-D-gamma-glutamyl-meso-2-6-diaminopimelate + ADP + Phosphate + H+  (cytosol)
   Genes: blab:EYS05_09320 or rho:RHOM_11100

13. UDP-N-acetylmuramoyl-L-alanyl-D-glutamyl-meso-2,6-diaminopimeloyl-D-alanyl-D-alanine synthetase, EC 6.3.2.10, 6.3.2.15
   UDP-N-acetylmuramoyl-L-alanyl-D-gamma-glutamyl-meso-2-6-diaminopimelate + ATP + Ala-Ala <-> ADP + Phosphate + H+ + UDP-N-acetylmuramoyl-L-alanyl-D-glutamyl-6-carboxy-L-lysyl-D-alanyl- D-alanine  (cytosol)
   Genes: dsf:UWK_01734 or hmo:HM1_1592 or halk:CUU95_12670 or slac:SKTS_14590 or tpi:TREPR_0368

14. N6-Acetyl-LL-2,6-diaminoheptanedioate amidohydrolase, EC 3.5.1.47
   N-acetyl-LL-2,6-diaminopimelate + H2O <-> LL-2,6-Diaminopimelate + Acetate  (cytosol)